Riboflavin metabolism in unclassified Blautia (metagenomic species pangenome msp_0309)
Subsystem of Gut microbiome atlas model msp_0309, a genome-scale metabolic model of unclassified Blautia (metagenomic species pangenome msp_0309). It holds 6 reactions.
The model file names no subsystems; reactions are grouped by the subsystem or pathway that their identifiers have in BiGG, VMH, KEGG or MetaCyc, so a group may be only a fragment of its pathway.

- 3 H2O + GTP -> PPi + Formate + H+ + 2,5-Diamino-6-(5'-phosphoribosylamino)-4-pyrimidineone in the cytosol. GTP 7,8-8,9-dihydrolase (pyrophosphate-forming) (EC 3.5.4.25), no gene assigned.
- H2O + 5-Amino-6--5-phosphoribitylaminouracil -> Phosphate + H+ + 4--1-D-Ribitylamino-5-aminouracil in the cytosol. pyrimidine phosphatase (EC 3.1.3.-), no gene assigned.
- D-Ribulose5-phosphate -> Formate + H+ + 3-4-dihydroxy-2-butanone4-phosphate in the cytosol. 3,4-Dihydroxy-2-butanone 4-phosphate synthase (EC 4.1.99.12), no gene assigned.
- ATP + FMN -> PPi + FAD in the cytosol. ATP:FMN adenylyltransferase (EC 2.7.7.2), no gene assigned.
- H2O + FMN -> Phosphate + H+ + Riboflavin in the cytosol. Riboflavin-5-phosphate phosphohydrolase (acid optimum) (EC 3.1.3.2), no gene assigned.
- ATP + Riboflavin -> ADP + FMN in the cytosol. ATP:riboflavin 5'-phosphotransferase (EC 2.7.1.26), no gene assigned.